Organism: Vaccinium macrocarpon
Source: MapMan bin assignment (PLAZA 5.0)

Genes assigned to this bin (3):
- vmacro22890
- vmacro18413
- vmacro04354

MapMan bin: Secondary metabolism > phenolics > flavonoid biosynthesis > dihydroflavonols > flavanone 3-hydroxylase
Identifier: 9.2.2.5.3
Parent bin: Secondary metabolism > phenolics > flavonoid biosynthesis > dihydroflavonols
